# Selenocompound metabolism - Candidatus Nitrotoga arctica
KEGG pathway narc00450
Organism: Candidatus Nitrotoga arctica (Prokaryotes > Bacteria > Betaproteobacteria > Nitrotoga)
Derived from the reference map by orthology, which does not show that the pathway is active here.
Class: Metabolism > Metabolism of other amino acids

Reactions:
- L-Selenocysteine => L-Alanine + Hydrogen selenide. L-Selenocysteine + Reduced acceptor <=> Hydrogen selenide + L-Alanine + Acceptor (R03599, EC 4.4.1.16). Catalysed by cysteine desulfurase / selenocysteine lyase: NTG6680_1990, sufS (NTG6680_2633).
- Selenate => Adenylyl selenate. ATP + Selenate <=> Diphosphate + Adenylyl selenate (R04929, EC 2.7.7.4). Catalysed by sulfate adenylyltransferase subunit 1: cysN (NTG6680_2498); sulfate adenylyltransferase subunit 2: cysD (NTG6680_2499); sulfate adenylyltransferase: NTG6680_1026.
- L-Selenocystathionine => Selenohomocysteine. L-Selenocystathionine + H2O <=> Selenohomocysteine + Ammonia + Pyruvate (R04941, EC 4.4.1.13). Catalysed by cysteine-S-conjugate beta-lyase: patB (NTG6680_2649).
- Selenohomocysteine => L-Selenomethionine. Selenohomocysteine + 5-Methyltetrahydropteroyltri-L-glutamate <=> L-Selenomethionine + Tetrahydropteroyltri-L-glutamate (R09365, EC 2.1.1.13, 2.1.1.14). Catalysed by 5-methyltetrahydrofolate--homocysteine methyltransferase: metH (NTG6680_2714); 5-methyltetrahydropteroyltriglutamate--homocysteine methyltransferase: metE (NTG6680_1468).
- L-Selenomethionine => Selenomethionyl-tRNA(Met). ATP + L-Selenomethionine + tRNA(Met) <=> AMP + Diphosphate + Selenomethionyl-tRNA(Met) (R04773, EC 6.1.1.10). Catalysed by methionyl-tRNA synthetase: metG (NTG6680_2682).
- Selenite => Hydrogen selenide. Hydrogen selenide + 3 NADP+ + 3 H2O <=> Selenite + 3 NADPH + 5 H+ (R03596, EC 1.8.1.9). Catalysed by thioredoxin reductase (NADPH): trxB (NTG6680_1347), NTG6680_2713.
- Methylselenic acid => Methaneselenol. 2 NADPH + 2 H+ + Methylselenic acid <=> 2 NADP+ + 2 H2O + Methaneselenol (R09372, EC 1.8.1.9). Catalysed by thioredoxin reductase (NADPH): trxB, NTG6680_2713.
